# Pentose and glucuronate interconversions - Lates calcarifer (barramundi perch)
KEGG pathway lcf00040
Organism: Lates calcarifer (barramundi perch) (Eukaryotes > Animals > Fishes > other Teleostei)
Genes are placed on KEGG's reference pathway by orthology. The organism may not use every step.
Class: Metabolism > Carbohydrate metabolism

## Glucuronate pathway (uronate pathway) (module M00014, complete in this genome)
(1) UDP-glucose <=> UDP-glucuronate. UDP-glucose + H2O + 2 NAD+ <=> UDP-glucuronate + 2 NADH + 2 H+ (R00286, EC 1.1.1.22). Catalysed by UDPglucose 6-dehydrogenase: ugdh (108896584).
(2) UDP-glucuronate <=> beta-D-Glucuronoside. UDP-glucuronate + ROH <=> UDP + beta-D-Glucuronoside (R01383, EC 2.4.1.17). Catalysed by glucuronosyltransferase: 108874615, 108876738, 108876852, 108876936, 108876938, 108876939, 108876940, 108876941, 108877155, ugt5g1 (108879425), 108881641, 108881642, 108883895, 108886882, 108886986, 108892052, 108892294, ugt5d1 (108893988), 108900696.
(3) beta-D-Glucuronoside => D-Glucuronate. H2O + beta-D-Glucuronoside <=> D-Glucuronate + Alcohol (R01478, EC 3.2.1.31). Catalysed by beta-glucuronidase: gusb (108893406); klotho: kl (108893285).
(4) D-Glucuronate <=> L-Gulonate. L-Gulonate + NADP+ <=> D-Glucuronate + NADPH + H+ (R01481, EC 1.1.1.2). Catalysed by alcohol dehydrogenase (NADP+): akr1a1a (108878174), akr1a1b (108878819).
(5) L-Gulonate <=> 3-Dehydro-L-gulonate. L-Gulonate + NAD+ <=> 3-Dehydro-L-gulonate + NADH + H+ (R02640, EC 1.1.1.45). Catalysed by L-gulonate 3-dehydrogenase: cryl1 (108897026).
(6) 3-Dehydro-L-gulonate <=> L-Xylulose. 3-Dehydro-L-gulonate <=> L-Xylulose + CO2 (R01905, EC 4.1.1.34). Catalysed by dehydro-L-gulonate decarboxylase: bkgd (108894069).
(7) L-Xylulose <=> Xylitol. Xylitol + NADP+ <=> L-Xylulose + NADPH + H+ (R01904, EC 1.1.1.10). Catalysed by L-xylulose reductase: dcxr (108876801).
(8) Xylitol <=> D-Xylulose. Xylitol + NAD+ <=> D-Xylulose + NADH + H+ (R01896, EC 1.1.1.14). Catalysed by L-iditol 2-dehydrogenase: sord (108889652).
(9) D-Xylulose <=> D-Xylulose 5-phosphate. ATP + D-Xylulose <=> ADP + D-Xylulose 5-phosphate (R01639, EC 2.7.1.17). Catalysed by xylulokinase: xylb (108891451), 108891905.

## Further reactions
* D-Glucose 1-phosphate => UDP-glucose. UTP + D-Glucose 1-phosphate <=> Diphosphate + UDP-glucose (R00289, EC 2.7.7.9). Catalysed by UTP--glucose-1-phosphate uridylyltransferase: ugp2b (108873225), 108877094, 108882539.
* D-Glucuronate <=> D-Glucuronate 1-phosphate. ATP + D-Glucuronate <=> ADP + D-Glucuronate 1-phosphate (R01476, EC 2.7.1.43). Catalysed by glucuronokinase: gkup (108894561).
* Xylitol <=> D-Xylose. Xylitol + NADP+ <=> D-Xylose + NADPH + H+ (R01431, EC 1.1.1.21). Catalysed by aldehyde reductase: 108887379.
* D-Xylose => D-Xylonolactone. D-Xylose + NADP+ <=> D-Xylonolactone + NADPH + H+ (R01430, EC 1.1.1.179). Catalysed by dihydrodiol dehydrogenase / D-xylose 1-dehydrogenase (NADP): dhdh.1 (108876877), dhdh.2 (108876962).
* D-Xylose <=> D-Xylulose (R01432, EC 5.3.1.5). Catalysed by xylose isomerase: 108887148.
* D-Ribulose 5-phosphate <=> D-Xylulose 5-phosphate (R01529, EC 5.1.3.1). Catalysed by ribulose-phosphate 3-epimerase: rpe (108901558).
* D-Ribulose <=> D-Ribulose 5-phosphate. ATP + D-Ribulose <=> ADP + D-Ribulose 5-phosphate (R01526, EC 2.7.1.47). Catalysed by D-ribulokinase: fggy (108883837).
* L-Arabitol <=> L-Arabinose. L-Arabitol + NAD+ <=> L-Arabinose + NADH + H+ (R01758, EC 1.1.1.21). Catalysed by aldehyde reductase: 108887379.
* L-Arabitol <=> L-Arabinose. L-Arabitol + NADP+ <=> L-Arabinose + NADPH + H+ (R01759, EC 1.1.1.21). Catalysed by aldehyde reductase: 108887379.
* D-Ribitol 5-phosphate <=> CDP-ribitol. CTP + D-Ribitol 5-phosphate <=> Diphosphate + CDP-ribitol (R02921, EC 2.7.7.40). Catalysed by D-ribitol-5-phosphate cytidylyltransferase: crppa (108883206).

## Modules complete in this genome
* Glucuronate pathway (uronate pathway) (M00014)
